Pathway: Primary bile acid biosynthesis - Syngnathus scovelli (Gulf pipefish)
KEGG pathway sscv00120
Organism: Syngnathus scovelli (Gulf pipefish) (Eukaryotes > Animals > Fishes > other Teleostei)
Projected from a reference pathway through KEGG orthologs, so not all of it need apply to this organism.
Class: Metabolism > Lipid metabolism

Bile acids are steroid carboxylic acids derived from cholesterol in vertebrates. The primary bile acids, cholic acid and chenodeoxycholic acid, are synthesized in the liver and conjugated with taurine or glycine before secretion via bile into the intestine. The conversion from cholesterol to cholic and chenodeoxycholic acids involves four steps: 1) the initiation of synthesis by 7alpha-hydroxylation of sterol precursors, 2) further modifications to the ring structures, 3) side-chain oxidation and shortening (cleavage) by three carbons, and 4) conjugation of the bile acid with taurine or glycine.

Bile acid biosynthesis, cholesterol => cholate/chenodeoxycholate (module M00104, partly present)
(1) Cholesterol => 7alpha-Hydroxycholesterol. Cholesterol + Oxygen + [Reduced NADPH---hemoprotein reductase] <=> 7alpha-Hydroxycholesterol + [Oxidized NADPH---hemoprotein reductase] + H2O (R01463, EC 1.14.14.23). Catalysed by cholesterol 7alpha-monooxygenase: cyp7a1 (125985102).
(2) 7alpha-Hydroxycholesterol => 7alpha-Hydroxycholest-4-en-3-one. 7alpha-Hydroxycholesterol + NAD+ <=> 7alpha-Hydroxycholest-4-en-3-one + NADH + H+ (R04263, EC 1.1.1.181). Catalysed by cholest-5-ene-3beta,7alpha-diol 3beta-dehydrogenase: hsd3b7 (125983758).
(3) 7alpha-Hydroxycholest-4-en-3-one => 4-Cholesten-7alpha,12alpha-diol-3-one. 7alpha-Hydroxycholest-4-en-3-one + [Reduced NADPH---hemoprotein reductase] + Oxygen <=> 4-Cholesten-7alpha,12alpha-diol-3-one + [Oxidized NADPH---hemoprotein reductase] + H2O (R04826, EC 1.14.14.139). Catalysed by sterol 12-alpha-hydroxylase: 125984634, 125984635.
(4) 4-Cholesten-7alpha,12alpha-diol-3-one => 7alpha,12alpha-Dihydroxy-5beta-cholestan-3-one. 7alpha,12alpha-Dihydroxy-5beta-cholestan-3-one + NADP+ <=> 4-Cholesten-7alpha,12alpha-diol-3-one + NADPH + H+ (R04823, EC 1.3.1.3). Catalysed by 3-oxo-5-beta-steroid 4-dehydrogenase: 125970180, 125992190.
(5) 7alpha,12alpha-Dihydroxy-5beta-cholestan-3-one => 3alpha,7alpha,12alpha-Trihydroxy-5beta-cholestane. Reaction R04824 or R04825. No gene is listed for this step.
(6) 3alpha,7alpha,12alpha-Trihydroxy-5beta-cholestane => 3alpha,7alpha,12alpha,26-Tetrahydroxy-5beta-cholestane. 3alpha,7alpha,12alpha-Trihydroxy-5beta-cholestane + Oxygen + 2 H+ + 2 Reduced adrenal ferredoxin <=> 3alpha,7alpha,12alpha,26-Tetrahydroxy-5beta-cholestane + H2O + 2 Oxidized adrenal ferredoxin (R04807, EC 1.14.15.15). Catalysed by cholestanetriol 26-monooxygenase: 125973467, cyp27a3 (125973998), cyp27a2 (125988453).
(7) 3alpha,7alpha,12alpha,26-Tetrahydroxy-5beta-cholestane <=> 3alpha,7alpha,12alpha-Trihydroxy-5beta-cholestan-26-al (R08759, EC 1.14.15.15). Catalysed by cholestanetriol 26-monooxygenase: 125973467, cyp27a3, cyp27a2.
(8) 3alpha,7alpha,12alpha-Trihydroxy-5beta-cholestan-26-al => 3alpha,7alpha,12alpha-Trihydroxy-5beta-cholestanoate. 3alpha,7alpha,12alpha-Trihydroxy-5beta-cholestan-26-al + Oxygen + 2 H+ + 2 Reduced adrenal ferredoxin <=> 3alpha,7alpha,12alpha-Trihydroxy-5beta-cholestanoate + H2O + 2 Oxidized adrenal ferredoxin (R08761, EC 1.14.15.15). Catalysed by cholestanetriol 26-monooxygenase: 125973467, cyp27a3, cyp27a2.
(9) 3alpha,7alpha,12alpha-Trihydroxy-5beta-cholestanoate => (25R)-3alpha,7alpha,12alpha-Trihydroxy-5beta-cholestan-26-oyl-CoA. Reaction R08733. No gene is listed for this step.
(10) (25R)-3alpha,7alpha,12alpha-Trihydroxy-5beta-cholestan-26-oyl-CoA <=> (25S)-3alpha,7alpha,12alpha-Trihydroxy-5beta-cholestan-26-oyl-CoA (R08734, EC 5.1.99.4). Catalysed by alpha-methylacyl-CoA racemase: amacr (125979567).
(11) (25S)-3alpha,7alpha,12alpha-Trihydroxy-5beta-cholestan-26-oyl-CoA => (24E)-3alpha,7alpha,12alpha-Trihydroxy-5beta-cholest-24-enoyl-CoA. Reaction R08735. No gene is listed for this step.
(12) (24E)-3alpha,7alpha,12alpha-Trihydroxy-5beta-cholest-24-enoyl-CoA => (24R,25R)-3alpha,7alpha,12alpha,24-Tetrahydroxy-5beta-cholestanoyl-CoA. (24R,25R)-3alpha,7alpha,12alpha,24-Tetrahydroxy-5beta-cholestanoyl-CoA <=> (24E)-3alpha,7alpha,12alpha-Trihydroxy-5beta-cholest-24-enoyl-CoA + H2O (R04813, EC 4.2.1.107). Catalysed by (3R)-3-hydroxyacyl-CoA dehydrogenase / 3a,7a,12a-trihydroxy-5b-cholest-24-enoyl-CoA hydratase / enoyl-CoA hydratase 2: hsd17b4 (125993727).
(13) (24R,25R)-3alpha,7alpha,12alpha,24-Tetrahydroxy-5beta-cholestanoyl-CoA => 3alpha,7alpha,12alpha-Trihydroxy-5beta-24-oxocholestanoyl-CoA. (24R,25R)-3alpha,7alpha,12alpha,24-Tetrahydroxy-5beta-cholestanoyl-CoA + NAD+ <=> 3alpha,7alpha,12alpha-Trihydroxy-5beta-24-oxocholestanoyl-CoA + NADH + H+ (R04812, EC 1.1.1.-). Catalysed by (3R)-3-hydroxyacyl-CoA dehydrogenase / 3a,7a,12a-trihydroxy-5b-cholest-24-enoyl-CoA hydratase / enoyl-CoA hydratase 2: hsd17b4.
(14) 3alpha,7alpha,12alpha-Trihydroxy-5beta-24-oxocholestanoyl-CoA => Choloyl-CoA. Propanoyl-CoA + Choloyl-CoA <=> CoA + 3alpha,7alpha,12alpha-Trihydroxy-5beta-24-oxocholestanoyl-CoA (R03719, EC 2.3.1.176). Catalysed by sterol carrier protein 2: scp2a (125985489).
(15) Choloyl-CoA => Cholic acid. Choloyl-CoA + H2O <=> Cholic acid + CoA (R07296, EC 3.1.2.27). Catalysed by bile acid-CoA:amino acid N-acyltransferase: 125976910; acyl-CoA thioesterase 8: acot8 (125976742).
(16) From the product of step 2: 7alpha-Hydroxycholest-4-en-3-one => 7alpha-Hydroxy-5beta-cholestan-3-one. 7alpha-Hydroxy-5beta-cholestan-3-one + NADP+ <=> 7alpha-Hydroxycholest-4-en-3-one + NADPH + H+ (R04817, EC 1.3.1.3). Catalysed by 3-oxo-5-beta-steroid 4-dehydrogenase: 125970180, 125992190.
(17) 7alpha-Hydroxy-5beta-cholestan-3-one => 3alpha,7alpha-Dihydroxy-5beta-cholestane. Reaction R04818 or R04819. No gene is listed for this step.
(18) 3alpha,7alpha-Dihydroxy-5beta-cholestane => 3alpha,7alpha,26-Trihydroxy-5beta-cholestane. 3alpha,7alpha-Dihydroxy-5beta-cholestane + Oxygen + 2 H+ + 2 Reduced adrenal ferredoxin <=> 3alpha,7alpha,26-Trihydroxy-5beta-cholestane + H2O + 2 Oxidized adrenal ferredoxin (R04806, EC 1.14.15.15). Catalysed by cholestanetriol 26-monooxygenase: 125973467, cyp27a3, cyp27a2.
(19) 3alpha,7alpha,26-Trihydroxy-5beta-cholestane <=> 3alpha,7alpha-Dihydroxy-5beta-cholestan-26-al (R08758, EC 1.14.15.15). Catalysed by cholestanetriol 26-monooxygenase: 125973467, cyp27a3, cyp27a2.
(20) 3alpha,7alpha-Dihydroxy-5beta-cholestan-26-al => 3alpha,7alpha-Dihydroxy-5beta-cholestanate. 3alpha,7alpha-Dihydroxy-5beta-cholestan-26-al + Oxygen + 2 H+ + 2 Reduced adrenal ferredoxin <=> 3alpha,7alpha-Dihydroxy-5beta-cholestanate + H2O + 2 Oxidized adrenal ferredoxin (R08760, EC 1.14.15.15). Catalysed by cholestanetriol 26-monooxygenase: 125973467, cyp27a3, cyp27a2.
(21) 3alpha,7alpha-Dihydroxy-5beta-cholestanate => (25R)-3alpha,7alpha-Dihydroxy-5beta-cholestanoyl-CoA. Reaction R08738. No gene is listed for this step.
(22) (25R)-3alpha,7alpha-Dihydroxy-5beta-cholestanoyl-CoA <=> (25S)-3alpha,7alpha-Dihydroxy-5beta-cholestanoyl-CoA (R08739, EC 5.1.99.4). Catalysed by alpha-methylacyl-CoA racemase: amacr.
(23) (25S)-3alpha,7alpha-Dihydroxy-5beta-cholestanoyl-CoA => (24E)-3alpha,7alpha-Dihydroxy-5beta-cholest-24-enoyl-CoA. Reaction R08740. No gene is listed for this step.
(24) (24E)-3alpha,7alpha-Dihydroxy-5beta-cholest-24-enoyl-CoA => (24R,25R)-3alpha,7alpha,24-Trihydroxy-5beta-cholestanoyl-CoA. (24E)-3alpha,7alpha-Dihydroxy-5beta-cholest-24-enoyl-CoA + H2O <=> (24R,25R)-3alpha,7alpha,24-Trihydroxy-5beta-cholestanoyl-CoA (R04809, EC 4.2.1.107). Catalysed by (3R)-3-hydroxyacyl-CoA dehydrogenase / 3a,7a,12a-trihydroxy-5b-cholest-24-enoyl-CoA hydratase / enoyl-CoA hydratase 2: hsd17b4.
(25) (24R,25R)-3alpha,7alpha,24-Trihydroxy-5beta-cholestanoyl-CoA => 3alpha,7alpha-Dihydroxy-5beta-24-oxocholestanoyl-CoA. (24R,25R)-3alpha,7alpha,24-Trihydroxy-5beta-cholestanoyl-CoA + NAD+ <=> 3alpha,7alpha-Dihydroxy-5beta-24-oxocholestanoyl-CoA + NADH + H+ (R04810, EC 1.1.1.-). Catalysed by (3R)-3-hydroxyacyl-CoA dehydrogenase / 3a,7a,12a-trihydroxy-5b-cholest-24-enoyl-CoA hydratase / enoyl-CoA hydratase 2: hsd17b4.
(26) 3alpha,7alpha-Dihydroxy-5beta-24-oxocholestanoyl-CoA => Chenodeoxycholoyl-CoA. Propanoyl-CoA + Chenodeoxycholoyl-CoA <=> CoA + 3alpha,7alpha-Dihydroxy-5beta-24-oxocholestanoyl-CoA (R04811, EC 2.3.1.176). Catalysed by sterol carrier protein 2: scp2a.
(27) Chenodeoxycholoyl-CoA => Chenodeoxycholate. Chenodeoxycholate + CoA <=> Chenodeoxycholoyl-CoA + H2O (R03974, EC 3.1.2.27). Catalysed by bile acid-CoA:amino acid N-acyltransferase: 125976910; acyl-CoA thioesterase 8: acot8.

Conjugated bile acid biosynthesis, cholate => taurocholate/glycocholate (module M00106, partly present)
(1) Cholic acid => Choloyl-CoA. Reaction R02794. No gene is listed for this step.
(2) Choloyl-CoA => Taurocholate. Choloyl-CoA + Taurine <=> CoA + Taurocholate (R03720, EC 2.3.1.65). Catalysed by bile acid-CoA:amino acid N-acyltransferase: 125976910.
(3) From the product of step 1: Choloyl-CoA => Glycocholate. Choloyl-CoA + Glycine <=> CoA + Glycocholate (R03718, EC 2.3.1.65). Catalysed by bile acid-CoA:amino acid N-acyltransferase: 125976910.

Further reactions
Cholesterol => Cerebrosterol. Cholesterol + [Reduced NADPH---hemoprotein reductase] + Oxygen <=> Cerebrosterol + [Oxidized NADPH---hemoprotein reductase] + H2O (R07207, EC 1.14.14.25). Catalysed by cholesterol 24-hydroxylase: 125990426.
(24S)-Cholest-5-ene-3beta,7alpha,24-triol => 7alpha,24-Dihydroxy-4-cholesten-3-one. (24S)-Cholest-5-ene-3beta,7alpha,24-triol + NAD+ <=> 7alpha,24-Dihydroxy-4-cholesten-3-one + NADH + H+ (R08721, EC 1.1.1.181). Catalysed by cholest-5-ene-3beta,7alpha-diol 3beta-dehydrogenase: hsd3b7.
Cholesterol => 25-Hydroxycholesterol. Cholesterol + Reduced acceptor + Oxygen <=> 25-Hydroxycholesterol + Acceptor + H2O (R07218, EC 1.14.99.38). Catalysed by cholesterol 25-hydroxylase: ch25hl1.1 (125971122), ch25hl2 (125980121), 125993916.
25-Hydroxycholesterol => Cholest-5-ene-3beta,7alpha,25-triol. 25-Hydroxycholesterol + [Reduced NADPH---hemoprotein reductase] + Oxygen <=> Cholest-5-ene-3beta,7alpha,25-triol + [Oxidized NADPH---hemoprotein reductase] + H2O (R07209, EC 1.14.14.29). Catalysed by 25/26-hydroxycholesterol 7alpha-hydroxylase: cyp7b1 (125985172).
Cholest-5-ene-3beta,7alpha,25-triol => 7alpha,25-Dihydroxy-4-cholesten-3-one. Cholest-5-ene-3beta,7alpha,25-triol + NAD+ <=> 7alpha,25-Dihydroxy-4-cholesten-3-one + NADH + H+ (R08723, EC 1.1.1.181). Catalysed by cholest-5-ene-3beta,7alpha-diol 3beta-dehydrogenase: hsd3b7.
Cholesterol => Cholest-5-ene-3beta,26-diol. Cholesterol + Oxygen + 2 H+ + 2 Reduced adrenal ferredoxin <=> Cholest-5-ene-3beta,26-diol + H2O + 2 Oxidized adrenal ferredoxin (R08505, EC 1.14.15.15). Catalysed by cholestanetriol 26-monooxygenase: 125973467, cyp27a3, cyp27a2.
Cholest-5-ene-3beta,26-diol => 7alpha,27-Dihydroxycholesterol. Cholest-5-ene-3beta,26-diol + [Reduced NADPH---hemoprotein reductase] + Oxygen <=> 7alpha,27-Dihydroxycholesterol + [Oxidized NADPH---hemoprotein reductase] + H2O (R07372, EC 1.14.14.23, 1.14.14.29). Catalysed by cholesterol 7alpha-monooxygenase: cyp7a1; 25/26-hydroxycholesterol 7alpha-hydroxylase: cyp7b1.
7alpha,27-Dihydroxycholesterol => 7alpha,26-Dihydroxy-4-cholesten-3-one. 7alpha,27-Dihydroxycholesterol + NAD+ <=> 7alpha,26-Dihydroxy-4-cholesten-3-one + NADH + H+ (R08724, EC 1.1.1.181). Catalysed by cholest-5-ene-3beta,7alpha-diol 3beta-dehydrogenase: hsd3b7.
3beta-Hydroxy-5-cholestenoate => 3beta,7alpha-Dihydroxy-5-cholestenoate. 3beta-Hydroxy-5-cholestenoate + Oxygen + NADPH + H+ <=> 3beta,7alpha-Dihydroxy-5-cholestenoate + NADP+ + H2O (R08727, EC 1.14.14.29). Catalysed by 25/26-hydroxycholesterol 7alpha-hydroxylase: cyp7b1.
3beta,7alpha-Dihydroxy-5-cholestenoate => 7alpha-Hydroxy-3-oxo-4-cholestenoate. 3beta,7alpha-Dihydroxy-5-cholestenoate + NAD+ <=> 7alpha-Hydroxy-3-oxo-4-cholestenoate + NADH + H+ (R08728, EC 1.1.1.181). Catalysed by cholest-5-ene-3beta,7alpha-diol 3beta-dehydrogenase: hsd3b7.
3alpha,7alpha-Dihydroxy-5beta-cholestane => 3alpha,7alpha,12alpha-Trihydroxy-5beta-cholestane. 3alpha,7alpha-Dihydroxy-5beta-cholestane + [Reduced NADPH---hemoprotein reductase] + Oxygen <=> 3alpha,7alpha,12alpha-Trihydroxy-5beta-cholestane + [Oxidized NADPH---hemoprotein reductase] + H2O (R07204, EC 1.14.14.139). Catalysed by sterol 12-alpha-hydroxylase: 125984634, 125984635.
Glycine + Chenodeoxycholoyl-CoA => Glycochenodeoxycholate. Chenodeoxycholoyl-CoA + Glycine <=> Glycochenodeoxycholate + CoA (R08744, EC 2.3.1.65). Catalysed by bile acid-CoA:amino acid N-acyltransferase: 125976910.
Taurine + Chenodeoxycholoyl-CoA => Taurochenodeoxycholate. Chenodeoxycholoyl-CoA + Taurine <=> Taurochenodeoxycholate + CoA (R08745, EC 2.3.1.65). Catalysed by bile acid-CoA:amino acid N-acyltransferase: 125976910.

Compounds on the reference map, across all species
Glycine; Cholesterol; Taurine; Cholic acid; 3alpha,7alpha,12alpha-Trihydroxy-5beta-cholestan-26-al; Choloyl-CoA; Glycocholate; Chenodeoxycholate; 7alpha-Hydroxycholesterol; 3alpha,7alpha-Dihydroxy-5beta-cholestanate; 3alpha,7alpha,12alpha-Trihydroxy-5beta-cholestanoate; Taurocholate; Chenodeoxycholoyl-CoA; 3alpha,7alpha,26-Trihydroxy-5beta-cholestane; 3alpha,7alpha-Dihydroxy-5beta-cholestan-26-al; 3alpha,7alpha,12alpha,26-Tetrahydroxy-5beta-cholestane; (24E)-3alpha,7alpha-Dihydroxy-5beta-cholest-24-enoyl-CoA; (24R,25R)-3alpha,7alpha,24-Trihydroxy-5beta-cholestanoyl-CoA; 3alpha,7alpha-Dihydroxy-5beta-24-oxocholestanoyl-CoA; 7alpha-Hydroxy-5beta-cholestan-3-one; 3alpha,7alpha-Dihydroxy-5beta-cholestane; 7alpha,12alpha-Dihydroxy-5beta-cholestan-3-one; 3alpha,7alpha,12alpha-Trihydroxy-5beta-cholestane; 7alpha-Hydroxycholest-4-en-3-one; (24E)-3alpha,7alpha,12alpha-Trihydroxy-5beta-cholest-24-enoyl-CoA; Taurochenodeoxycholate; Glycochenodeoxycholate; 3alpha,7alpha,12alpha-Trihydroxy-5beta-24-oxocholestanoyl-CoA; 5beta-Cyprinolsulfate; 7alpha,27-Dihydroxycholesterol; Cerebrosterol; (24S)-Cholest-5-ene-3beta,7alpha,24-triol; 25-Hydroxycholesterol; Cholest-5-ene-3beta,7alpha,25-triol; Cholest-5-ene-3beta,26-diol; (25R)-3alpha,7alpha,12alpha-Trihydroxy-5beta-cholestan-26-oyl-CoA; (24R,25R)-3alpha,7alpha,12alpha,24-Tetrahydroxy-5beta-cholestanoyl-CoA; 7alpha,24-Dihydroxy-4-cholesten-3-one; 7alpha,25-Dihydroxy-4-cholesten-3-one; 3beta-Hydroxy-5-cholestenoate; 3beta,7alpha-Dihydroxy-5-cholestenoate; 7alpha,26-Dihydroxy-4-cholesten-3-one; 7alpha-Hydroxy-3-oxo-4-cholestenoate; 4-Cholesten-7alpha,12alpha-diol-3-one; (25S)-3alpha,7alpha,12alpha-Trihydroxy-5beta-cholestan-26-oyl-CoA; (25R)-3alpha,7alpha-Dihydroxy-5beta-cholestanoyl-CoA; (25S)-3alpha,7alpha-Dihydroxy-5beta-cholestanoyl-CoA

Related pathways
Steroid biosynthesis
